# Cell wall organisation > pectin > modification and degradation > polygalacturonase activities > regulatory protein of polygalacturonase activity

Organism: Lotus japonicus
Source: MapMan bin assignment (MapMan store resource 543)

Genes assigned to this bin (3):
- lotjagi1g1v0181700
- lotjagi2g1v0320200
- lotjagi4g1v0165800

Identifier: 21.3.5.1.4
Parent bin: Cell wall organisation > pectin > modification and degradation > polygalacturonase activities
